MapMan bin: Photosynthesis > photophosphorylation > photosystem II > photosynthetic acclimation > acclimation factor activities > acclimation factor (APE)
Species: Physcomitrium patens
Database: MapMan bin assignment (PLAZA 5.0)
Identifier: 1.1.1.5.5.2
Parent bin: Photosynthesis > photophosphorylation > photosystem II > photosynthetic acclimation > acclimation factor activities

Genes assigned to this bin (1):
- LOC112281740 (uncharacterized LOC112281740)
